Ubiquinone biosynthesis in Zygosaccharomyces bailii CLIB 213

Class: Cofactor biosynthesis. Proteins placed by automatic annotation (unreviewed entries).

Member: 2-methoxy-6-polyprenyl-1,4-benzoquinol methylase (EC 2.1.1.201). Genes: COQ5 (BN860_07272g, A0A8J2T762)
  a 2-methoxy-6-(all-trans-polyprenyl)benzene-1,4-diol + S-adenosyl-L-methionine = a 5-methoxy-2-methyl-3-(all-trans-polyprenyl)benzene-1,4-diol + S-adenosyl-L-homocysteine + H(+) [RHEA:28286]
Member: 3-demethylubiquinol 3-O-methyltransferase (EC 2.1.1.64); polyprenyldihydroxybenzoate methyltransferase (EC 2.1.1.114). Genes: COQ3 (BN860_11034g, A0A8J2T240)
  a 3-demethylubiquinol + S-adenosyl-L-methionine = a ubiquinol + S-adenosyl-L-homocysteine + H(+) [RHEA:44380]
  a 3-demethylubiquinone + S-adenosyl-L-methionine = a ubiquinone + S-adenosyl-L-homocysteine [RHEA:81215]
  a 3,4-dihydroxy-5-(all-trans-polyprenyl)benzoate + S-adenosyl-L-methionine = a 4-hydroxy-3-methoxy-5-(all-trans-polyprenyl)benzoate + S-adenosyl-L-homocysteine + H(+) [RHEA:44452]
Member: 4-hydroxybenzoate polyprenyltransferase (EC 2.5.1.39). Genes: COQ2 (BN860_01068g, A0A8J2T432)
  an all-trans-polyprenyl diphosphate + 4-hydroxybenzoate = a 4-hydroxy-3-(all-trans-polyprenyl)benzoate + diphosphate [RHEA:44504]
Member: 3-demethoxyubiquinol 3-hydroxylase (EC 1.14.99.60). Genes: COQ7 (BN860_01794g, A0A8J2XAL8)
  a 5-methoxy-2-methyl-3-(all-trans-polyprenyl)benzene-1,4-diol + AH2 + O2 = a 3-demethylubiquinol + A + H2O [RHEA:50908]
Member: 4-hydroxy-3-methoxy-5-polyprenylbenzoate decarboxylase (EC 4.1.1.130). Genes: COQ4 (BN860_13696g, A0A8J2X8G3)
  a 4-hydroxy-3-methoxy-5-(all-trans-polyprenyl)benzoate + H(+) = a 2-methoxy-6-(all-trans-polyprenyl)phenol + CO2 [RHEA:81179]
Member: 2-methoxy-6-polyprenylphenol 4-hydroxylase (EC 1.14.15.46); 4-hydroxy-3-polyprenylbenzoate 5-hydroxylase (EC 1.14.15.45). Genes: COQ6 (BN860_00474g, A0A8J2TBE0)
  a 2-methoxy-6-(all-trans-polyprenyl)phenol + 2 reduced [2Fe-2S]-[ferredoxin] + O2 + 2 H(+) = a 2-methoxy-6-(all-trans-polyprenyl)benzene-1,4-diol + 2 oxidized [2Fe-2S]-[ferredoxin] + H2O [RHEA:81183]
  a 4-hydroxy-3-(all-trans-polyprenyl)benzoate + 2 reduced [2Fe-2S]-[ferredoxin] + O2 + 2 H(+) = a 3,4-dihydroxy-5-(all-trans-polyprenyl)benzoate + 2 oxidized [2Fe-2S]-[ferredoxin] + H2O [RHEA:81195]
Other members. Genes: BN860_02740g (A0A8J2TC09)
